Pathway: Biosynthesis of siderophore group nonribosomal peptides - Chroococcidiopsis thermalis
KEGG pathway cthe01053
Organism: Chroococcidiopsis thermalis (Prokaryotes > Bacteria > Cyanobacteriota > Chroococcidiopsis)
Projected from a reference pathway through KEGG orthologs, so not all of it need apply to this organism.
Class: Metabolism > Metabolism of terpenoids and polyketides

Reactions:
- Chorismate <=> Isochorismate (R01717, EC 5.4.4.2). Catalysed by menaquinone-specific isochorismate synthase: Chro_4084.
- Isochorismate => Salicylate. Isochorismate <=> Salicylate + Pyruvate (R06602, EC 4.2.99.21). Catalysed by salicylate synthetase: Chro_3653; isochorismate pyruvate lyase: Chro_0043.
